# Glutathione metabolism - Candidatus Nanosynbacter lyticus
KEGG pathway sox00480
Organism: Candidatus Nanosynbacter lyticus (Prokaryotes > Bacteria > Bacteria incertae sedis > Nanosynbacter)
Genes are placed on KEGG's reference pathway by orthology. The organism may not use every step.
Class: Metabolism > Metabolism of other amino acids

Reactions
Cys-Gly => Glycine + L-Cysteine. Cys-Gly + H2O <=> L-Cysteine + Glycine (R00899, EC 3.4.11.2). Catalysed by aminopeptidase N: TM7x_02300.
R-S-Cysteinylglycine => S-Substituted L-cysteine + Glycine. R-S-Cysteinylglycine + H2O <=> S-Substituted L-cysteine + Glycine (R04951, EC 3.4.11.2). Catalysed by aminopeptidase N: TM7x_02300.
Putrescine => Spermidine. S-Adenosylmethioninamine + Putrescine <=> 5'-Methylthioadenosine + Spermidine (R01920, EC 2.5.1.16). Catalysed by spermidine synthase: TM7x_01235.
Cadaverine => Aminopropylcadaverine. S-Adenosylmethioninamine + Cadaverine <=> 5'-Methylthioadenosine + Aminopropylcadaverine (R08359, EC 2.5.1.16). Catalysed by spermidine synthase: TM7x_01235.
